# C5-Branched dibasic acid metabolism - Ferroglobus placidus
KEGG pathway fpl00660
Organism: Ferroglobus placidus (Prokaryotes > Archaea > Methanobacteriota > Ferroglobus)
Projected from a reference pathway through KEGG orthologs, so not all of it need apply to this organism.
Class: Metabolism > Carbohydrate metabolism

Isoleucine biosynthesis, pyruvate => 2-oxobutanoate (module M00535, complete in this genome)
1. Pyruvate => (R)-2-Methylmalate. Acetyl-CoA + Pyruvate + H2O <=> (R)-2-Methylmalate + CoA (R07399, EC 2.3.3.21). Catalysed by (R)-citramalate synthase: Ferp_1410.
2. (R)-2-Methylmalate <=> 2-Methylmaleate. (R)-2-Methylmalate <=> 2-Methylmaleate + H2O (R03896, EC 4.2.1.35). Catalysed by 3-isopropylmalate/(R)-2-methylmalate dehydratase large subunit: Ferp_0702, Ferp_2485; 3-isopropylmalate/(R)-2-methylmalate dehydratase small subunit: Ferp_1493, Ferp_2125.
3. 2-Methylmaleate <=> D-erythro-3-Methylmalate. 2-Methylmaleate + H2O <=> D-erythro-3-Methylmalate (R03898, EC 4.2.1.35). Catalysed by 3-isopropylmalate/(R)-2-methylmalate dehydratase large subunit: Ferp_0702, Ferp_2485; 3-isopropylmalate/(R)-2-methylmalate dehydratase small subunit: Ferp_1493, Ferp_2125.
4. D-erythro-3-Methylmalate <=> 2-Oxobutanoate. 2-Oxobutanoate + CO2 + NADH + H+ <=> D-erythro-3-Methylmalate + NAD+ (R00994, EC 1.1.1.85). Catalysed by 3-isopropylmalate dehydrogenase: Ferp_2126.

Further reactions
  Pyruvate => (S)-2-Acetolactate. (S)-2-Acetolactate + CO2 <=> 2 Pyruvate (R00226, EC 2.2.1.6). Catalysed by acetolactate synthase I/II/III large subunit: Ferp_2163; acetolactate synthase I/III small subunit: Ferp_2162.
  Itaconate <=> Itaconyl-CoA. ATP + Itaconate + CoA <=> ADP + Orthophosphate + Itaconyl-CoA (R02404, EC 6.2.1.5). Catalysed by succinyl-CoA synthetase alpha subunit: Ferp_1242; succinyl-CoA synthetase beta subunit: Ferp_1241.

Modules complete in this genome
  Isoleucine biosynthesis, pyruvate => 2-oxobutanoate (M00535)
